A KEGG organism pathway
Organism: Hypericibacter terrae (Prokaryotes > Bacteria > Alphaproteobacteria > Hypericibacter)
Projected from a reference pathway through KEGG orthologs, so not all of it need apply to this organism.

## Reaction sequence 1
Step 1: L-Glutamate => gamma-L-Glutamyl-L-cysteine. ATP + L-Glutamate + L-Cysteine <=> ADP + Orthophosphate + gamma-L-Glutamyl-L-cysteine (R00894, EC 6.3.2.2). Catalysed by glutamate---cysteine ligase: gsh1 (FRZ44_07740).
Step 2: gamma-L-Glutamyl-L-cysteine => Glutathione. ATP + gamma-L-Glutamyl-L-cysteine + Glycine <=> ADP + Orthophosphate + Glutathione (R00497, EC 6.3.2.3). Catalysed by glutathione synthase: gshB (FRZ44_51450).

## Further reactions
  5-Oxoproline => L-Glutamate. ATP + 5-Oxoproline + 2 H2O <=> ADP + Orthophosphate + L-Glutamate (R00251, EC 3.5.2.9). Catalysed by 5-oxoprolinase (ATP-hydrolysing): oplaH (FRZ44_11470); 5-oxoprolinase (ATP-hydrolysing) subunit A: FRZ44_06550, FRZ44_19040; 5-oxoprolinase (ATP-hydrolysing) subunit C: FRZ44_19060, FRZ44_06520.
  NADPH + Glutathione disulfide => NADP+ + Glutathione. 2 Glutathione + NADP+ <=> Glutathione disulfide + NADPH + H+ (R00115, EC 1.8.1.7). Catalysed by glutathione reductase (NADPH): gor (FRZ44_37420).
  Glutathione => Glutathione disulfide. Hydrogen peroxide + 2 Glutathione <=> Glutathione disulfide + 2 H2O (R00274, EC 1.11.1.9). Catalysed by glutathione peroxidase: FRZ44_31560.
  Glutathione => Cys-Gly + L-Glutamate. Glutathione + H2O <=> Cys-Gly + L-Glutamate (R00494, EC 3.4.19.13). Catalysed by gamma-glutamyltranspeptidase / glutathione hydrolase: ggt (FRZ44_05280), ggt (FRZ44_12760), FRZ44_14650, FRZ44_19540, ggt (FRZ44_19560), ggt (FRZ44_19570), FRZ44_08980, FRZ44_49510.
  Cys-Gly => Glycine + L-Cysteine. Cys-Gly + H2O <=> L-Cysteine + Glycine (R00899, EC 3.4.11.1). Catalysed by leucyl aminopeptidase: pepA (FRZ44_32250), FRZ44_04240, pepA (FRZ44_15890).
  Glutathione + L-Amino acid => (5-L-Glutamyl)-L-amino acid + Cys-Gly. Glutathione + L-Amino acid <=> Cys-Gly + (5-L-Glutamyl)-L-amino acid (R01262, EC 2.3.2.2). Catalysed by gamma-glutamyltranspeptidase / glutathione hydrolase: ggt, FRZ44_14650, FRZ44_19540, FRZ44_08980, FRZ44_49510.
  RX + Glutathione => R-S-Glutathione. RX + Glutathione <=> Halide + R-S-Glutathione (R03522, EC 2.5.1.18). Catalysed by glutathione S-transferase: FRZ44_26080, FRZ44_33150, FRZ44_41720, gst (FRZ44_53340), FRZ44_04680, FRZ44_40000, FRZ44_40530, FRZ44_01950, FRZ44_02010, gst1 (FRZ44_03570), FRZ44_04230, gst (FRZ44_09420), gst5 (FRZ44_14730), gst10 (FRZ44_15300), FRZ44_19900, gst (FRZ44_25830), gst (FRZ44_26650), FRZ44_06500, FRZ44_04400, FRZ44_09930, FRZ44_46660.
  R-S-Glutathione => R-S-Cysteinylglycine + L-Glutamate. R-S-Glutathione + H2O <=> R-S-Cysteinylglycine + L-Glutamate (R03916, EC 2.3.2.2). Catalysed by gamma-glutamyltranspeptidase / glutathione hydrolase: ggt, FRZ44_14650, FRZ44_19540, FRZ44_08980, FRZ44_49510.
  R-S-Cysteinylglycine => S-Substituted L-cysteine + Glycine. R-S-Cysteinylglycine + H2O <=> S-Substituted L-cysteine + Glycine (R04951, EC 3.4.11.1). Catalysed by leucyl aminopeptidase: pepA, FRZ44_04240.
  Glutathione <=> Cys-Gly + 5-Oxoproline (R11861, EC 4.3.2.7). Catalysed by glutathione-specific gamma-glutamylcyclotransferase: FRZ44_46530, FRZ44_20920.
  Glutathione => Glutathione disulfide. 2 Glutathione + ROOH <=> Glutathione disulfide + H2O + ROH (R12578, EC 1.11.1.27). Catalysed by glutaredoxin/glutathione-dependent peroxiredoxin: FRZ44_07940.
  NADP+ => NADPH. Isocitrate + NADP+ <=> 2-Oxoglutarate + CO2 + NADPH + H+ (R00267, EC 1.1.1.42). Catalysed by isocitrate dehydrogenase: FRZ44_35110.
  NADP+ => NADPH. 6-Phospho-D-gluconate + NADP+ <=> D-Ribulose 5-phosphate + CO2 + NADPH + H+ (R01528, EC 1.1.1.44). Catalysed by 6-phosphogluconate dehydrogenase: gnd (FRZ44_15090).
  NADP+ => NADPH. beta-D-Glucose 6-phosphate + NADP+ <=> D-Glucono-1,5-lactone 6-phosphate + NADPH + H+ (R02736, EC 1.1.1.363, 1.1.1.49). Catalysed by glucose-6-phosphate 1-dehydrogenase: zwf (FRZ44_15100).
  L-Ornithine => Putrescine. L-Ornithine <=> Putrescine + CO2 (R00670, EC 4.1.1.17). Catalysed by ornithine decarboxylase: FRZ44_30100, FRZ44_06990.

The pathway described above: Glutathione metabolism - Hypericibacter terrae
KEGG pathway htq00480
Class: Metabolism > Metabolism of other amino acids

## Modules complete in this genome
  Glutathione biosynthesis, glutamate => glutathione (M00118)
